Organism: Prauserella isguenensis. Proteins placed by automatic annotation (unreviewed entries).

Other members. Genes: FHS23_003897 (A0A839S529)

Pathway: dTDP-L-rhamnose biosynthesis (carbohydrate biosynthesis) in Prauserella isguenensis.
